Amino acid metabolism > aspartate group amino acid biosynthesis > aspartate-derived amino acids > lysine
Beta vulgaris subsp. vulgaris, MapMan bin assignment (MapMan store resource 534)

Identifier: 4.2.2.3
Parent bin: Amino acid metabolism > aspartate group amino acid biosynthesis > aspartate-derived amino acids
Child terms with annotated genes: Amino acid metabolism > aspartate group amino acid biosynthesis > aspartate-derived amino acids > lysine > hydroxy-tetrahydrodihydrodipicolinate synthase (3); Amino acid metabolism > aspartate group amino acid biosynthesis > aspartate-derived amino acids > lysine > hydroxy-tetrahydrodihydrodipicolinate reductase (2); Amino acid metabolism > aspartate group amino acid biosynthesis > aspartate-derived amino acids > lysine > LL-diaminopimelate aminotransferase (1); Amino acid metabolism > aspartate group amino acid biosynthesis > aspartate-derived amino acids > lysine > diaminopimelate epimerase (1); Amino acid metabolism > aspartate group amino acid biosynthesis > aspartate-derived amino acids > lysine > diaminopimelate decarboxylase (1)

Amino acid metabolism > aspartate group amino acid biosynthesis > aspartate-derived amino acids > lysine > hydroxy-tetrahydrodihydrodipicolinate synthase (3):
- bv3_053090_irai
- bv7_175850_efks
- bv_038710_hszq

Amino acid metabolism > aspartate group amino acid biosynthesis > aspartate-derived amino acids > lysine > hydroxy-tetrahydrodihydrodipicolinate reductase (2):
bv6_155940_xxdd, bv2_045590_tfgz

Amino acid metabolism > aspartate group amino acid biosynthesis > aspartate-derived amino acids > lysine > LL-diaminopimelate aminotransferase (1):
- bv2_034170_ygce

Amino acid metabolism > aspartate group amino acid biosynthesis > aspartate-derived amino acids > lysine > diaminopimelate epimerase (1):
bv2_041180_yrtn

Amino acid metabolism > aspartate group amino acid biosynthesis > aspartate-derived amino acids > lysine > diaminopimelate decarboxylase (1):
- bv9_217130_fijd
